Carbohydrate metabolism > nucleotide sugar biosynthesis > UDP-N-acetylglucosamine biosynthesis > de novo biosynthesis > UDP-N-acetylglucosamine pyrophosphorylase
Citrus clementina, MapMan bin assignment (PLAZA 5.0)

Identifier: 3.13.9.1.4
Parent bin: Carbohydrate metabolism > nucleotide sugar biosynthesis > UDP-N-acetylglucosamine biosynthesis > de novo biosynthesis

Genes assigned to this bin (1):
- LOC18051437 (UDP-N-acetylglucosamine diphosphorylase 1)
